Organism: Caldimonas thermodepolymerans. Proteins placed by automatic annotation (unreviewed entries).

Member: tRNA (guanine(46)-N(7))-methyltransferase (EC 2.1.1.33). Genes: trmB (C1702_14835, A0A2S5T1M4)
  guanosine(46) in tRNA + S-adenosyl-L-methionine = N(7)-methylguanosine(46) in tRNA + S-adenosyl-L-homocysteine [RHEA:42708]

Pathway: N(7)-methylguanine-tRNA biosynthesis (trna modification) in Caldimonas thermodepolymerans.
